Organism: Amborella trichopoda
Source: MapMan bin assignment (PLAZA 5.0)

Cysteine proteinase (4):
ATR0665G048, ATR0665G040, ATR0789G139, ATR0665G086

Metacaspase-like regulator (2):
ATR0665G500, ATR0782G225

Metacaspase-like regulator (2):
ATR0794G112, ATR1096G156

Cysteine protease (2):
ATR0605G164, ATR0605G311

MapMan bin: Multi-process regulation > Programmed Cell Death (PCD) system > vacuole-mediated cell death
Identifier: 27.2.4
Parent bin: Multi-process regulation > Programmed Cell Death (PCD) system
Child terms with annotated genes: Multi-process regulation > Programmed Cell Death (PCD) system > vacuole-mediated cell death > cysteine proteinase (VPE) (4); Multi-process regulation > Programmed Cell Death (PCD) system > vacuole-mediated cell death > metacaspase-like regulator (MCP1) (2); Multi-process regulation > Programmed Cell Death (PCD) system > vacuole-mediated cell death > metacaspase-like regulator (MCP2) (2); Multi-process regulation > Programmed Cell Death (PCD) system > vacuole-mediated cell death > cysteine protease (XCP) (2)
